Organism: Fragaria vesca
Source: MapMan bin assignment (PLAZA 5.0)

NAD-dependent succinic semialdehyde dehydrogenase (1):
FvH4_3g14080

MapMan bin: Amino acid metabolism > degradation > gamma-aminobutyrate (GABA) > succinate formation
Identifier: 4.2.2.2
Parent bin: Amino acid metabolism > degradation > gamma-aminobutyrate (GABA)
Child terms with annotated genes: Amino acid metabolism > degradation > gamma-aminobutyrate (GABA) > succinate formation > NAD-dependent succinic semialdehyde dehydrogenase (1)
